EMBL GEMs Chryseobacterium soldanellicola DSM 17072: Purine and Pyrimidine Biosynthesis
Organism: Chryseobacterium soldanellicola DSM 17072
24 reactions and 18 genes.
The model file names no subsystems; reactions are grouped by the subsystem or pathway that their identifiers have in BiGG, VMH, KEGG or MetaCyc, so a group may be only a fragment of its pathway.

- L-Aspartate + Carbamoyl phosphate -> N-Carbamoyl-L-aspartate + H+ + Phosphate in the cytosol. Aspartate carbamoyltransferase (EC 2.1.3.2), encoded by WP_089752591.1.
- (S)-Dihydroorotate + H2O <-> N-Carbamoyl-L-aspartate + H+ in the cytosol. Dihydroorotase (EC 3.5.2.3), encoded by WP_089754438.1.
- ATP + L-Glutamine + H2O + UTP -> ADP + CTP + L-Glutamate + 2 H+ + Phosphate in the cytosol. CTP synthase (glutamine) (EC 6.3.4.2), encoded by WP_089756173.1.
- (S)-Dihydroorotate + Ubiquinone-8 -> Orotate + Ubiquinol-8 in the cytosol. Dihydoorotic acid dehydrogenase (quinone8), encoded by WP_089754973.1.
- Orotidine 5'-phosphate + Diphosphate <-> Orotate + 5-Phospho-alpha-D-ribose 1-diphosphate in the cytosol. Orotate phosphoribosyltransferase (EC 2.4.2.10), encoded by WP_089756121.1.
- L-Glutamine + H2O + 5-Phospho-alpha-D-ribose 1-diphosphate -> L-Glutamate + Diphosphate + 5-Phospho-beta-D-ribosylamine in the cytosol. Glutamine phosphoribosyldiphosphate amidotransferase (EC 2.4.2.14), encoded by WP_089757085.1.
- ATP + Glycine + 5-Phospho-beta-D-ribosylamine <-> ADP + N1-(5-Phospho-D-ribosyl)glycinamide + H+ + Phosphate in the cytosol. Phosphoribosylglycinamide synthase (EC 6.3.4.13), encoded by WP_089752697.1.
- 10-Formyltetrahydrofolate + N1-(5-Phospho-D-ribosyl)glycinamide <-> N2-Formyl-N1-(5-phospho-D-ribosyl)glycinamide + H+ + 5,6,7,8-Tetrahydrofolate in the cytosol. Phosphoribosylglycinamide formyltransferase (EC 2.1.2.2), encoded by WP_089752699.1.
- ATP + N2-Formyl-N1-(5-phospho-D-ribosyl)glycinamide + L-Glutamine + H2O -> ADP + 2-(Formamido)-N1-(5-phospho-D-ribosyl)acetamidine + L-Glutamate + H+ + Phosphate in the cytosol. Phosphoribosylformylglycinamidine synthase (EC 6.3.5.3), encoded by WP_089756637.1.
- ATP + 2-(Formamido)-N1-(5-phospho-D-ribosyl)acetamidine -> ADP + 5-amino-1-(5-phospho-D-ribosyl)imidazole + 2 H+ + Phosphate in the cytosol. Phosphoribosylaminoimidazole synthase (EC 6.3.3.1), encoded by WP_089752701.1.
- 10-Formyltetrahydrofolate + 5-Amino-1-(5-Phospho-D-ribosyl)imidazole-4-carboxamide <-> 5-Formamido-1-(5-phospho-D-ribosyl)imidazole-4-carboxamide + 5,6,7,8-Tetrahydrofolate in the cytosol. Phosphoribosylaminoimidazolecarboxamide formyltransferase (EC 2.1.2.3), encoded by WP_089754153.1.
- H2O + IMP <-> 5-Formamido-1-(5-phospho-D-ribosyl)imidazole-4-carboxamide in the cytosol. IMP cyclohydrolase (EC 3.5.4.10), encoded by WP_089754153.1.
- (S)-Dihydroorotate + Menaquinone 8 -> Menaquinol 8 + Orotate in the cytosol. Dihydroorotic acid (menaquinone-8), encoded by WP_089754973.1.
- (S)-Dihydroorotate + O2 -> Hydrogen peroxide + Orotate in the cytosol. Dihydoorotic acid dehydrogenase  irreversible (EC 1.3.99.11), encoded by WP_089754973.1.
- H+ + Orotidine 5'-phosphate -> CO2 + UMP in the cytosol. Orotidine-5'-phosphate decarboxylase (EC 4.1.1.23), encoded by WP_089756121.1.
- 5-amino-1-(5-phospho-D-ribosyl)imidazole-4-carboxylate + L-Aspartate + ATP -> (S)-2-[5-Amino-1-(5-phospho-D-ribosyl)imidazole-4-carboxamido]succinate + ADP + H+ + Phosphate in the cytosol. Phosphoribosylaminoimidazolesuccinocarboxamide synthase (EC 6.3.2.6), encoded by WP_089757086.1.
- (S)-2-[5-Amino-1-(5-phospho-D-ribosyl)imidazole-4-carboxamido]succinate <-> 5-Amino-1-(5-Phospho-D-ribosyl)imidazole-4-carboxamide + Fumarate in the cytosol. Adenylosuccinate lyase (EC 4.3.2.2), encoded by WP_089756634.1.
- N6-(1,2-Dicarboxyethyl)-AMP <-> AMP + Fumarate in the cytosol. Adenylsuccinate lyase (EC 4.3.2.2), encoded by WP_089756634.1.
- L-Aspartate + GTP + IMP -> N6-(1,2-Dicarboxyethyl)-AMP + GDP + 2 H+ + Phosphate in the cytosol. Adenylosuccinate synthase (EC 6.3.4.4), encoded by WP_089753394.1.
- DATP + GMP <-> DADP + GDP in the cytosol. Guanylate kinase  GMPdATP (EC 2.7.4.8), encoded by WP_089756107.1.
- GMP + 2 H+ + NADPH -> IMP + NADP+ + Ammonium in the cytosol. GMP reductase (EC 1.7.1.7), encoded by WP_089755199.1.
- H2O + IMP + NAD+ -> H+ + NADH + Xanthosine 5'-phosphate in the cytosol. IMP dehydrogenase (EC 1.1.1.205), encoded by WP_089756390.1.
- ATP + Ammonium + Xanthosine 5'-phosphate -> AMP + GMP + 2 H+ + Diphosphate in the cytosol. GMP synthase (EC 6.3.5.2), encoded by WP_089752695.1.
- ATP + L-Glutamine + H2O + Xanthosine 5'-phosphate -> AMP + L-Glutamate + GMP + 2 H+ + Diphosphate in the cytosol. GMP synthase (EC 6.3.5.2), encoded by WP_089752695.1.

Genes: WP_089756634.1, WP_089753394.1, WP_089754153.1, WP_089752591.1, WP_089756173.1, WP_089754973.1, WP_089754438.1, WP_089752699.1, WP_089756107.1, WP_089757085.1, WP_089755199.1, WP_089752695.1, WP_089756390.1, WP_089756121.1, WP_089752697.1, WP_089752701.1, WP_089757086.1, WP_089756637.1